MapMan bin: Cell cycle organisation > mitosis and meiosis > chromosome segregation > centromere assembly and maintenance > histone H3 variant (CENH3)
Species: Capsicum annuum
Database: MapMan bin assignment (PLAZA 5.0)
Identifier: 13.3.2.2.3
Parent bin: Cell cycle organisation > mitosis and meiosis > chromosome segregation > centromere assembly and maintenance

Genes assigned to this bin (1):
- CAN.G986.29
